A KEGG organism pathway
Organism: Alkalitalea saponilacus (Prokaryotes > Bacteria > Bacteroidota > Alkalitalea)
Projected from a reference pathway through KEGG orthologs, so not all of it need apply to this organism.
Only part of this genome's gene assignments is listed here.

## Reaction sequence 1 (genes listed for only part of it)
(1) Malonyl-[acyl-carrier protein] => Malonyl-[acp] methyl ester. Reaction R09543.
(2) Malonyl-[acp] methyl ester => 3-Ketoglutaryl-[acp] methyl ester. Malonyl-[acp] methyl ester + Malonyl-[acyl-carrier protein] <=> 3-Ketoglutaryl-[acp] methyl ester + CO2 + Acyl-carrier protein (R10115, EC 2.3.1.179). Catalysed by 3-oxoacyl-[acyl-carrier-protein] synthase II: fabF (CDL62_10965).
(3) 3-Ketoglutaryl-[acp] methyl ester => 3-Hydroxyglutaryl-[acp] methyl ester. 3-Ketoglutaryl-[acp] methyl ester + NADPH + H+ <=> 3-Hydroxyglutaryl-[acp] methyl ester + NADP+ (R10116, EC 1.1.1.100). Catalysed by 3-oxoacyl-[acyl-carrier protein] reductase: CDL62_16135, fabG (CDL62_16365), CDL62_17730.
(4) 3-Hydroxyglutaryl-[acp] methyl ester => Enoylglutaryl-[acp] methyl ester. Reaction R10117.
(5) Enoylglutaryl-[acp] methyl ester => Glutaryl-[acp] methyl ester. Enoylglutaryl-[acp] methyl ester + NADPH + H+ <=> Glutaryl-[acp] methyl ester + NADP+ (R10118, EC 1.3.1.10). Catalysed by enoyl-[acyl-carrier protein] reductase I: CDL62_13515.
(6) Glutaryl-[acp] methyl ester => 3-Ketopimeloyl-[acp] methyl ester. Glutaryl-[acp] methyl ester + Malonyl-[acyl-carrier protein] <=> 3-Ketopimeloyl-[acp] methyl ester + CO2 + Acyl-carrier protein (R10119, EC 2.3.1.179). Catalysed by 3-oxoacyl-[acyl-carrier-protein] synthase II: fabF.
(7) 3-Ketopimeloyl-[acp] methyl ester => 3-Hydroxypimeloyl-[acp] methyl ester. 3-Ketopimeloyl-[acp] methyl ester + NADPH + H+ <=> 3-Hydroxypimeloyl-[acp] methyl ester + NADP+ (R10120, EC 1.1.1.100). Catalysed by 3-oxoacyl-[acyl-carrier protein] reductase: CDL62_16135, fabG, CDL62_17730.
(8) 3-Hydroxypimeloyl-[acp] methyl ester => Enoylpimeloyl-[acp] methyl ester. Reaction R10121.
(9) Enoylpimeloyl-[acp] methyl ester => Pimeloyl-[acyl-carrier protein] methyl ester. Enoylpimeloyl-[acp] methyl ester + NADPH + H+ <=> Pimeloyl-[acyl-carrier protein] methyl ester + NADP+ (R10122, EC 1.3.1.10). Catalysed by enoyl-[acyl-carrier protein] reductase I: CDL62_13515.
(10) Pimeloyl-[acyl-carrier protein] methyl ester => Pimeloyl-[acyl-carrier protein]. Reaction R09725.

## Further reactions
* Dethiobiotin => Biotin. Dethiobiotin + Sulfur donor + 2 S-Adenosyl-L-methionine + 2 e- + 2 H+ <=> Biotin + 2 L-Methionine + 2 5'-Deoxyadenosine (R01078, EC 2.8.1.6). Catalysed by biotin synthase: CDL62_01505.
* Biotin => Biotinyl-5'-AMP. ATP + Biotin <=> Diphosphate + Biotinyl-5'-AMP (R01074, EC 6.3.4.15). Catalysed by BirA family transcriptional regulator, biotin operon repressor / biotin---[acetyl-CoA-carboxylase] ligase: CDL62_05820.
* Biotinyl-5'-AMP => Holo-[carboxylase]. Biotinyl-5'-AMP + Apo-[carboxylase] <=> AMP + Holo-[carboxylase] (R05145, EC 6.3.4.15). Catalysed by BirA family transcriptional regulator, biotin operon repressor / biotin---[acetyl-CoA-carboxylase] ligase: CDL62_05820.

The pathway described above: Biotin metabolism - Alkalitalea saponilacus
KEGG pathway asx00780
Class: Metabolism > Metabolism of cofactors and vitamins

Biotin (vitamin H or vitamin B7) is the essential cofactor of biotin-dependent carboxylases, such as pyruvate carboxylase and acetyl-CoA carboxylase. Mammals cannot synthesize biotin, while in bacteria, fungi, and plants it is synthesized from pimelate thioester through different pathways. In E. coli and many organisms, pimelate thioester is derived from malonyl-ACP. The pathway starts with the methylation to malonyl-ACP methyl ester, followed by the fatty acid chain elongation cycle to form pimeloyl-ACP methyl ester, which is then demethylated to form pimeloyl-ACP. Pimeloyl-ACP is converted to biotin through the final four steps in the biotin bicyclic ring assembly, which are conserved among biotin-producing organisms. In B. subtilis, biotin is derived from pimeloyl-ACP formed by oxidative cleavage of long-chain acyl-ACPs. Some bacteria synthesize biotin from pimeloyl-CoA derived from pimelate. Biotin is covalently attached to biotin-dependent carboxylase by biotin protein ligase, also known as holocarboxylase synthase in mammals, to form an active holocarboxylase. After degradation of the biotinylated carboxylase into biocytin, it is further degraded by biotinidase to release free biotin, which is recycled in holocarboxylase synthesis. Biotin is catabolized by beta-oxidation of the valeric acid side chain or oxidation of sulfur in the heterocyclic ring.
